Pentose and glucuronate interconversions - Aspergillus luchuensis
KEGG pathway aluc00040
Organism: Aspergillus luchuensis (Eukaryotes > Fungi > Ascomycetes > Eurotiomycetes)
Genes are placed on KEGG's reference pathway by orthology. The organism may not use every step.
Class: Metabolism > Carbohydrate metabolism

[Galacturonate degradation, fungi, galacturonate => glycerol (module M00630, complete in this genome)]
1) D-Galacturonate => L-Galactonate. L-Galactonate + NADP+ <=> D-Galacturonate + NADPH + H+ (R07676, EC 1.1.1.365, 1.1.1.-). Catalysed by D-galacturonate reductase: AKAW2_10639A; D-galacturonate reductase: GAR1_2 (AKAW2_70408S). Alternatively: L-Galactonate + NAD+ <=> D-Galacturonate + NADH + H+ (R10565, EC 1.1.1.-). Catalysed by D-galacturonate reductase: AKAW2_10639A.
2) L-Galactonate => 2-Dehydro-3-deoxy-L-galactonate. L-Galactonate <=> 2-Dehydro-3-deoxy-L-galactonate + H2O (R10532, EC 4.2.1.146). Catalysed by L-galactonate dehydratase: LGD1 (AKAW2_70451A).
3) 2-Dehydro-3-deoxy-L-galactonate => L-Glyceraldehyde. 2-Dehydro-3-deoxy-L-galactonate <=> Pyruvate + L-Glyceraldehyde (R10550, EC 4.1.2.54). Catalysed by L-threo-3-deoxy-hexylosonate aldolase: AKAW2_10640S.
4) L-Glyceraldehyde => Glycerol. L-Glyceraldehyde + NADPH + H+ <=> Glycerol + NADP+ (R10563, EC 1.1.1.372). Catalysed by L-glyceraldehyde reductase: GLD1 (AKAW2_80108A).

[Pectin degradation (module M00081, complete in this genome)]
1) Pectin => Pectate. Pectin + n H2O <=> n Methanol + Pectate (R02362, EC 3.1.1.11). Catalysed by pectinesterase: PME1 (AKAW2_50979S), AKAW2_30110S.
2) Pectate => Digalacturonate. Pectate + H2O <=> Digalacturonate + Pectate (R02360, EC 3.2.1.15). Catalysed by polygalacturonase: AKAW2_40376A, AKAW2_60221S, AKAW2_10464A, AKAW2_70546S, AKAW2_20051S, AKAW2_81378A, AKAW2_21204A.
3) Digalacturonate => D-Galacturonate. Digalacturonate + H2O <=> 2 D-Galacturonate (R07413, EC 3.2.1.67). Catalysed by galacturan 1,4-alpha-galacturonidase: AKAW2_31125A, AKAW2_51027A, AKAW2_61115A.

[Glucuronate pathway (uronate pathway) (module M00014, partly present)]
1) UDP-glucose <=> UDP-glucuronate. UDP-glucose + H2O + 2 NAD+ <=> UDP-glucuronate + 2 NADH + 2 H+ (R00286, EC 1.1.1.22). Catalysed by UDPglucose 6-dehydrogenase: AKAW2_50745S, UGD1 (AKAW2_51778A), AKAW2_21022S.
2) UDP-glucuronate <=> beta-D-Glucuronoside. Reaction R01383. No gene is listed for this step.
3) beta-D-Glucuronoside => D-Glucuronate. H2O + beta-D-Glucuronoside <=> D-Glucuronate + Alcohol (R01478, EC 3.2.1.31). Catalysed by beta-glucuronidase: AKAW2_20319A.
4) D-Glucuronate <=> L-Gulonate. L-Gulonate + NADP+ <=> D-Glucuronate + NADPH + H+ (R01481, EC 1.1.1.2). Catalysed by alcohol dehydrogenase (NADP+): AKAW2_30829S, AKAW2_50993S, AKAW2_70222S, AKAW2_80244A, AKAW2_81034S, AKAW2_81351A.
5) L-Gulonate <=> 3-Dehydro-L-gulonate. Reaction R02640. No gene is listed for this step.
6) 3-Dehydro-L-gulonate <=> L-Xylulose. Reaction R01905. No gene is listed for this step.
7) L-Xylulose <=> Xylitol. Xylitol + NADP+ <=> L-Xylulose + NADPH + H+ (R01904, EC 1.1.1.10). Catalysed by L-xylulose reductase: AKAW2_30795S.
8) Xylitol <=> D-Xylulose. Xylitol + NAD+ <=> D-Xylulose + NADH + H+ (R01896, EC 1.1.1.14, 1.1.1.9). Catalysed by L-iditol 2-dehydrogenase: AKAW2_40430S, AKAW2_70134A, AKAW2_12011S; D-xylulose reductase: AKAW2_60288A, AKAW2_80295A, AKAW2_80979S, AKAW2_81370A.
9) D-Xylulose <=> D-Xylulose 5-phosphate. ATP + D-Xylulose <=> ADP + D-Xylulose 5-phosphate (R01639, EC 2.7.1.17). Catalysed by xylulokinase: AKAW2_11857A.

[Further reactions]
  D-Glucose 1-phosphate => UDP-glucose. UTP + D-Glucose 1-phosphate <=> Diphosphate + UDP-glucose (R00289, EC 2.7.7.9). Catalysed by UTP--glucose-1-phosphate uridylyltransferase: UGP1 (AKAW2_81050S).
  Xylitol <=> D-Xylose. Xylitol + NADP+ <=> D-Xylose + NADPH + H+ (R01431, EC 1.1.1.307, 1.1.1.431). Catalysed by D-xylose reductase: XYL1 (AKAW2_20539A); D-xylose/L-arabinose reductase (NADPH): AKAW2_51678S.
  D-Xylonate <=> 2-Dehydro-3-deoxy-D-xylonate. D-Xylonate <=> 2-Dehydro-3-deoxy-D-xylonate + H2O (R02429, EC 4.2.1.82). Catalysed by xylonate dehydratase: AKAW2_60116A.
  D-Xylose => Xylitol. Xylitol + NAD+ <=> D-Xylose + NADH + H+ (R09477, EC 1.1.1.307, 1.1.1.430). Catalysed by D-xylose reductase: XYL1.
  Pectate => D-Galacturonate. Pectate + H2O <=> D-Galacturonate + Pectate (R01982, EC 3.2.1.15, 3.2.1.67). Catalysed by polygalacturonase: AKAW2_40376A, AKAW2_60221S, AKAW2_10464A, AKAW2_70546S, AKAW2_20051S, AKAW2_81378A, AKAW2_21204A; galacturan 1,4-alpha-galacturonidase: AKAW2_31125A, AKAW2_51027A, AKAW2_61115A.
  Pectate => 4-(4-Deoxy-alpha-D-gluc-4-enuronosyl)-D-galacturonate. Pectate <=> 4-(4-Deoxy-alpha-D-gluc-4-enuronosyl)-D-galacturonate + Pectate (R02361, EC 4.2.2.2). Catalysed by pectate lyase: AKAW2_70998A.
  2-Dehydro-3-deoxy-D-gluconate <=> (4S)-4,6-Dihydroxy-2,5-dioxohexanoate. 2-Dehydro-3-deoxy-D-gluconate + NAD+ <=> (4S)-4,6-Dihydroxy-2,5-dioxohexanoate + NADH + H+ (R01542, EC 1.1.1.127). Catalysed by 2-dehydro-3-deoxy-D-gluconate 5-dehydrogenase: AKAW2_51307S, AKAW2_10374S, AKAW2_81208S.
  D-Ribulose 5-phosphate <=> D-Xylulose 5-phosphate (R01529, EC 5.1.3.1). Catalysed by ribulose-phosphate 3-epimerase: RPE1 (AKAW2_40392A).
  D-Ribulose <=> D-Ribulose 5-phosphate. ATP + D-Ribulose <=> ADP + D-Ribulose 5-phosphate (R01526, EC 2.7.1.47). Catalysed by D-ribulokinase: AKAW2_40704S.
  L-Arabitol <=> L-Arabinose. L-Arabitol + NAD+ <=> L-Arabinose + NADH + H+ (R01758, EC 1.1.1.-). Catalysed by L-arabinose reductase: AKAW2_70136A, AKAW2_20031S, AKAW2_51295A.
  L-Arabitol <=> L-Arabinose. L-Arabitol + NADP+ <=> L-Arabinose + NADPH + H+ (R01759, EC 1.1.1.-). Catalysed by D-xylose/L-arabinose reductase (NADPH): AKAW2_51678S.
  L-Arabitol <=> L-Xylulose. L-Arabitol + NAD+ <=> L-Xylulose + NADH + H+ (R01903, EC 1.1.1.12). Catalysed by L-arabinitol 4-dehydrogenase: AKAW2_70135S, AKAW2_41033S, LAD1_1 (AKAW2_10513A), LAD1_2 (AKAW2_50892S).
  D-Arabitol <=> D-Xylulose. D-Arabitol + NADP+ <=> D-Xylulose + NADPH + H+ (R07143, EC 1.1.1.287). Catalysed by D-arabinitol dehydrogenase (NADP+): AKAW2_81343A, AKAW2_20514S.
  D-Arabitol <=> D-Ribulose. D-Arabitol + NADP+ <=> D-Ribulose + NADPH + H+ (R07144, EC 1.1.1.287). Catalysed by D-arabinitol dehydrogenase (NADP+): AKAW2_81343A, AKAW2_20514S.

[Modules complete in this genome]
  Galacturonate degradation, fungi, galacturonate => glycerol (M00630)
  Pectin degradation (M00081)
